Purine and Pyrimidine Biosynthesis in Kocuria kristinae NBRC 15354
Subsystem of EMBL GEMs Kocuria kristinae NBRC 15354, a genome-scale metabolic model of Kocuria kristinae NBRC 15354. It holds 20 reactions and 21 genes.
The model file names no subsystems; reactions are grouped by the subsystem or pathway that their identifiers have in BiGG, VMH, KEGG or MetaCyc, so a group may be only a fragment of its pathway.

reaction | equation | compartment | EC | gene rule | PMID
Adenylosuccinate synthase | L-Aspartate + GTP + IMP -> N6-(1,2-Dicarboxyethyl)-AMP + GDP + 2 H+ + Phosphate | cytosol | 6.3.4.4 | I6G21_RS05240 [WP_058731003_1] | -
Adenylsuccinate lyase | N6-(1,2-Dicarboxyethyl)-AMP <-> AMP + Fumarate | cytosol | 4.3.2.2 | purB [WP_061225305_1] | -
Adenylosuccinate lyase | (S)-2-[5-Amino-1-(5-phospho-D-ribosyl)imidazole-4-carboxamido]succinate <-> 5-Amino-1-(5-Phospho-D-ribosyl)imidazole-4-carboxamide + Fumarate | cytosol | 4.3.2.2 | purB [WP_061225305_1] | -
Phosphoribosylaminoimidazolecarboxamide formyltransferase | 10-Formyltetrahydrofolate + 5-Amino-1-(5-Phospho-D-ribosyl)imidazole-4-carboxamide <-> 5-Formamido-1-(5-phospho-D-ribosyl)imidazole-4-carboxamide + 5,6,7,8-Tetrahydrofolate | cytosol | 2.1.2.3 | purH [WP_058731535_1] | -
IMP cyclohydrolase | H2O + IMP <-> 5-Formamido-1-(5-phospho-D-ribosyl)imidazole-4-carboxamide | cytosol | 3.5.4.10 | purH [WP_058731535_1] | -
Phosphoribosylglycinamide formyltransferase | 10-Formyltetrahydrofolate + N1-(5-Phospho-D-ribosyl)glycinamide <-> N2-Formyl-N1-(5-phospho-D-ribosyl)glycinamide + H+ + 5,6,7,8-Tetrahydrofolate | cytosol | 2.1.2.2 | purN [WP_081046391_1] | -
Phosphoribosylformylglycinamidine synthase | ATP + N2-Formyl-N1-(5-phospho-D-ribosyl)glycinamide + L-Glutamine + H2O -> ADP + 2-(Formamido)-N1-(5-phospho-D-ribosyl)acetamidine + L-Glutamate + H+ + Phosphate | cytosol | 6.3.5.3 | WP_061225685.1 and WP_061225686.1 | -
Phosphoribosylaminoimidazole synthase | ATP + 2-(Formamido)-N1-(5-phospho-D-ribosyl)acetamidine -> ADP + 5-amino-1-(5-phospho-D-ribosyl)imidazole + 2 H+ + Phosphate | cytosol | 6.3.3.1 | WP_058730663.1 | -
Aspartate carbamoyltransferase | L-Aspartate + Carbamoyl phosphate -> N-Carbamoyl-L-aspartate + H+ + Phosphate | cytosol | 2.1.3.2 | I6G21_RS08965 [WP_061225531_1] | -
Dihydroorotase | (S)-Dihydroorotate + H2O <-> N-Carbamoyl-L-aspartate + H+ | cytosol | 3.5.2.3 | WP_061225530.1 | -
CTP synthase (glutamine) | ATP + L-Glutamine + H2O + UTP -> ADP + CTP + L-Glutamate + 2 H+ + Phosphate | cytosol | 6.3.4.2 | WP_061225746.1 | -
Dihydoorotic acid dehydrogenase (quinone8) | (S)-Dihydroorotate + Ubiquinone-8 -> Orotate + Ubiquinol-8 | cytosol | - | I6G21_RS09155 [WP_061225545_1] | -
Orotate phosphoribosyltransferase | Orotidine 5'-phosphate + Diphosphate <-> Orotate + 5-Phospho-alpha-D-ribose 1-diphosphate | cytosol | 2.4.2.10 | WP_058731013.1 | -
Glutamine phosphoribosyldiphosphate amidotransferase | L-Glutamine + H2O + 5-Phospho-alpha-D-ribose 1-diphosphate -> L-Glutamate + Diphosphate + 5-Phospho-beta-D-ribosylamine | cytosol | 2.4.2.14 | WP_061225337.1 or WP_081101498.1 | -
Phosphoribosylglycinamide synthase | ATP + Glycine + 5-Phospho-beta-D-ribosylamine <-> ADP + N1-(5-Phospho-D-ribosyl)glycinamide + H+ + Phosphate | cytosol | 6.3.4.13 | WP_061225338.1 | -
Dihydroorotic acid (menaquinone-8) | (S)-Dihydroorotate + Menaquinone 8 -> Menaquinol 8 + Orotate | cytosol | - | I6G21_RS09155 [WP_061225545_1] | -
IMP dehydrogenase | H2O + IMP + Nicotinamide adenine dinucleotide -> H+ + Nicotinamide adenine dinucleotide - reduced + Xanthosine 5'-phosphate | cytosol | 1.1.1.205 | I6G21_RS01060 [WP_055684532_1] or (I6G21_RS01060 [WP_055684532_1] and WP_055684533.1 and I6G21_RS00200 [WP_061225023_1]) | -
GMP synthase | ATP + L-Glutamine + H2O + Xanthosine 5'-phosphate -> AMP + L-Glutamate + GMP + 2 H+ + Diphosphate | cytosol | 6.3.5.2 | WP_055684650.1 | -
Orotidine-5'-phosphate decarboxylase | H+ + Orotidine 5'-phosphate -> CO2 + UMP | cytosol | 4.1.1.23 | WP_081101596.1 | -
Phosphoribosylaminoimidazolesuccinocarboxamide synthase | 5-amino-1-(5-phospho-D-ribosyl)imidazole-4-carboxylate + L-Aspartate + ATP -> (S)-2-[5-Amino-1-(5-phospho-D-ribosyl)imidazole-4-carboxamido]succinate + ADP + H+ + Phosphate | cytosol | 6.3.2.6 | WP_061225339.1 | -